# Solute transport > primary active transport > V-type ATPase complex > peripheral V1 subcomplex > subunit B

Organism: Spirodela polyrhiza
Source: MapMan bin assignment (MapMan store resource 545)

Genes assigned to this bin (2):
- spipo10g0038600
- spipo5g0021800

Identifier: 24.1.1.2.2
Parent bin: Solute transport > primary active transport > V-type ATPase complex > peripheral V1 subcomplex
